Path2Models BMID000000142784: Carotenoid biosynthesis
Organism: Leishmania mexicana (strain MHOM/GT/2001/U1103)
1 reaction and 1 gene.
The model assigns no subsystems; reactions are grouped by the KEGG pathway of their KEGG reaction, so a group may be only a fragment of its pathway. Arrows are two-way because the pipeline did not curate directions.

1. farnesyl-diphosphate:farnesyl-diphosphate farnesyltransferase, EC 2.5.1.-, 2.5.1.103, 2.5.1.21, 2.5.1.96
   2 Farnesyl diphosphate <-> diphosphate(3-) + presqualene diphosphate  (intracellular)
   Genes: LMXM_30_2940